One subsystem of EMBL GEMs Marinibacterium profundimaris 22II1 22F33, a genome-scale metabolic model of Marinibacterium profundimaris 22II1 22F33: 8 reactions and 8 genes.
The model file names no subsystems; reactions are grouped by the subsystem or pathway that their identifiers have in BiGG, VMH, KEGG or MetaCyc, so a group may be only a fragment of its pathway.

1. 4 hydroxyphenylacetate 3 monooxygenase FADH2, EC 1.14.14.9
   FADH2 + O2 + 4-Hydroxyphenylacetate → FAD + H2O + 3-4-Dihydroxyphenylacetate  (cytosol)
   Genes: WP_020042763.1

2. 3 4 dihydroxyphenylacetate 2 3 dioxygenase, EC 1.13.11.15
   O2 + 3-4-Dihydroxyphenylacetate → H+ + 2-Hydroxy-5-carboxymethylmuconate-Semialdehyde  (cytosol)

3. 4 carboxy 2 hydroxymuconate 6 semialdehyde dehydrogenase, EC 1.2.1.60
   H2O + NAD+ + 2-Hydroxy-5-carboxymethylmuconate-Semialdehyde → 2 H+ + NADH + 5-Carboxymethyl-2-hydroxymuconate  (cytosol)
   Genes: WP_088651452.1

4. 5 carboxymethyl 2 hydroxymuconate delta isomerase, EC 5.3.3.10
   5-Carboxymethyl-2-hydroxymuconate → 5-Carboxy-2-oxohept-3-enedioate  (cytosol)
   Genes: WP_088650625.1

5. 5 carboxy 2 oxohept 3 enedioate decarboxylation
   H+ + 5-Carboxy-2-oxohept-3-enedioate → CO2 + 2-Hydroxyhepta-2-4-dienedioate  (cytosol)
   Genes: WP_088650561.1 or WP_088650642.1 or WP_088651095.1

6. 2hh24dd hydratase
   H2O + 2-Hydroxyhepta-2-4-dienedioate → 4-Hydroxy-2-ketopimelate  (cytosol)

7. 4h2kpi Lyase, EC 4.1.2.52
   4-Hydroxy-2-ketopimelate → Pyruvate + Succinic semialdehyde  (cytosol)
   Genes: WP_088649113.1

8. 4 hydroxyphenylacetate 3 monooxygenase nadh, EC 1.14.14.9
   H+ + NADH + O2 + 4-Hydroxyphenylacetate → H2O + NAD+ + 3-4-Dihydroxyphenylacetate  (cytosol)
   Genes: WP_020042763.1 or WP_021120406.1

Subsystem: 4 hydroxyphenylacetate catabolism